Organism: Brassica napus
Source: MapMan bin assignment (PLAZA 5.0)

Genes assigned to this bin (17):
A01p17870, A02p09580, A02p42870, A06p27830, A06p30170, A08p20770, A09p08340, A10p12970, C01p22680, C02p15930, C02p62810, C03p62900, C03p66170, C08p09890, C08p23700, C09p09410, C09p46670

MapMan bin: Chromatin organisation > chromatin structure > structure modulation > regulatory factor (DEK)
Identifier: 12.1.4.1
Parent bin: Chromatin organisation > chromatin structure > structure modulation
